Pathway: Pyruvate metabolism - Seriola dumerili (greater amberjack)
KEGG pathway sdu00620
Organism: Seriola dumerili (greater amberjack) (Eukaryotes > Animals > Fishes > other Teleostei)
Genes are placed on KEGG's reference pathway by orthology. The organism may not use every step.
Class: Metabolism > Carbohydrate metabolism

## Pyruvate oxidation, pyruvate => acetyl-CoA (module M00307, complete in this genome)
1. Pyruvate + Thiamin diphosphate => 2-(alpha-Hydroxyethyl)thiamine diphosphate. Pyruvate + Thiamin diphosphate <=> 2-(alpha-Hydroxyethyl)thiamine diphosphate + CO2 (R00014, EC 1.2.4.1). Catalysed by pyruvate dehydrogenase E1 component subunit alpha: pdha1a (111234406), pdha1b (111238317); pyruvate dehydrogenase E1 component subunit beta: pdhb (111219362).
2. 2-(alpha-Hydroxyethyl)thiamine diphosphate + Enzyme N6-(lipoyl)lysine <=> [Dihydrolipoyllysine-residue acetyltransferase] S-acetyldihydrolipoyllysine + Thiamin diphosphate (R03270, EC 1.2.4.1). Catalysed by pyruvate dehydrogenase E1 component subunit alpha: pdha1a, pdha1b; pyruvate dehydrogenase E1 component subunit beta: pdhb.
3. [Dihydrolipoyllysine-residue acetyltransferase] S-acetyldihydrolipoyllysine <=> Acetyl-CoA + Enzyme N6-(dihydrolipoyl)lysine. Acetyl-CoA + Enzyme N6-(dihydrolipoyl)lysine <=> CoA + [Dihydrolipoyllysine-residue acetyltransferase] S-acetyldihydrolipoyllysine (R02569, EC 2.3.1.12). Catalysed by pyruvate dehydrogenase E2 component (dihydrolipoyllysine-residue acetyltransferase): dlat (111234283).
  Alternative to steps 1-3: Pyruvate => Acetyl-CoA. Pyruvate + CoA + NAD+ <=> Acetyl-CoA + CO2 + NADH + H+ (R00209, EC 1.2.1.104). Catalysed by pyruvate dehydrogenase E1 component subunit alpha: pdha1a, pdha1b; pyruvate dehydrogenase E1 component subunit beta: pdhb; dihydrolipoyl dehydrogenase: dldh (111236031); pyruvate dehydrogenase E2 component (dihydrolipoyllysine-residue acetyltransferase): dlat.
4. Enzyme N6-(dihydrolipoyl)lysine <=> Enzyme N6-(lipoyl)lysine. Enzyme N6-(dihydrolipoyl)lysine + NAD+ <=> Enzyme N6-(lipoyl)lysine + NADH + H+ (R07618, EC 1.8.1.4). Catalysed by dihydrolipoyl dehydrogenase: dldh.

## Further reactions
  (S)-Malate <=> Pyruvate + CO2. (S)-Malate + NADP+ <=> Pyruvate + CO2 + NADPH + H+ (R00216, EC 1.1.1.40). Catalysed by malate dehydrogenase (oxaloacetate-decarboxylating)(NADP+): me3 (111218028), me1 (111227862).
  Oxaloacetate <=> (S)-Malate. (S)-Malate + NAD+ <=> Oxaloacetate + NADH + H+ (R00342, EC 1.1.1.37). Catalysed by malate dehydrogenase: mdh1ab (111227419), mdh1 (111232961); malate dehydrogenase: mdh2 (111227633).
  Phosphoenolpyruvate => Pyruvate. ATP + Pyruvate <=> ADP + Phosphoenolpyruvate (R00200, EC 2.7.1.40). Catalysed by pyruvate kinase: pkma (111222362), 111229769, pklr (111230145).
  Acetyl phosphate => Acetate. Acetyl phosphate + H2O <=> Acetate + Orthophosphate (R00317, EC 3.6.1.7). Catalysed by acylphosphatase: 111223905, acyp1 (111225404).
  Acetate <=> Acetyl adenylate. ATP + Acetate <=> Diphosphate + Acetyl adenylate (R00316, EC 6.2.1.1). Catalysed by acetyl-CoA synthetase: acss1 (111224216), acss2l (111230968), acss2 (111234899), 111239722.
  Acetyl adenylate <=> Acetyl-CoA. Acetyl adenylate + CoA <=> AMP + Acetyl-CoA (R00236, EC 6.2.1.1). Catalysed by acetyl-CoA synthetase: acss1, acss2l, acss2, 111239722.
  Acetyl-CoA => Acetoacetyl-CoA. 2 Acetyl-CoA <=> CoA + Acetoacetyl-CoA (R00238, EC 2.3.1.9). Catalysed by acetyl-CoA C-acetyltransferase: acat2 (111216395), acat1 (111222223).
  (S)-Malate <=> Pyruvate. (S)-Malate + NAD+ <=> Pyruvate + CO2 + NADH + H+ (R00214, EC 1.1.1.38). Catalysed by malate dehydrogenase (oxaloacetate-decarboxylating): me2 (111230854).
  Pyruvate => Oxaloacetate. ATP + Pyruvate + HCO3- <=> ADP + Orthophosphate + Oxaloacetate (R00344, EC 6.4.1.1). Catalysed by pyruvate carboxylase: pcxb (111231287).
  Acetyl-CoA => Malonyl-CoA. ATP + Acetyl-CoA + HCO3- <=> ADP + Orthophosphate + Malonyl-CoA (R00742, EC 6.4.1.2). Catalysed by acetyl-CoA carboxylase / biotin carboxylase 2: acacb (111228114); acetyl-CoA carboxylase / biotin carboxylase 1: acaca (111222160).
  (R)-Lactate => Pyruvate. (R)-Lactate + 2 Ferricytochrome c <=> Pyruvate + 2 Ferrocytochrome c + 2 H+ (R00197, EC 1.1.2.4). Catalysed by D-lactate dehydrogenase (cytochrome): ldhd (111229791).
  Phosphoenolpyruvate => Pyruvate. Nucleoside triphosphate + Pyruvate <=> NDP + Phosphoenolpyruvate (R02320, EC 2.7.1.40). Catalysed by pyruvate kinase: pkma, 111229769, pklr.
  Oxaloacetate <=> Phosphoenolpyruvate. GTP + Oxaloacetate <=> GDP + Phosphoenolpyruvate + CO2 (R00431, EC 4.1.1.32). Catalysed by phosphoenolpyruvate carboxykinase (GTP): pck1 (111231558), pck2 (111239288).
  Oxaloacetate <=> Phosphoenolpyruvate. ITP + Oxaloacetate <=> IDP + Phosphoenolpyruvate + CO2 (R00726, EC 4.1.1.32). Catalysed by phosphoenolpyruvate carboxykinase (GTP): pck1, pck2.
  (S)-Malate <=> Fumarate. (S)-Malate <=> Fumarate + H2O (R01082, EC 4.2.1.2). Catalysed by fumarate hydratase, class II: fh (111232178).
  (S)-Lactate <=> Pyruvate. (S)-Lactate + NAD+ <=> Pyruvate + NADH + H+ (R00703, EC 1.1.1.27). Catalysed by L-lactate dehydrogenase: ldhba (111224501), ldha (111228572), ldhbb (111229567).
  Ethanol <=> Acetaldehyde. Ethanol + NADP+ <=> Acetaldehyde + NADPH + H+ (R00746, EC 1.1.1.2). Catalysed by alcohol dehydrogenase (NADP+): akr1a1a (111231669), akr1a1b (111232002).
  Acetaldehyde <=> Acetate. Acetaldehyde + NAD+ + H2O <=> Acetate + NADH + H+ (R00710, EC 1.2.1.3). Catalysed by aldehyde dehydrogenase (NAD+): aldh3a2b (111217232), aldh16a1 (111223768), aldh2 (111225913), 111226283, 111226286; aldehyde dehydrogenase family 9 member A1: aldh9a1b (111228945), 111231960; aldehyde dehydrogenase family 7 member A1: aldh7a1 (111217230).
  Ethanol <=> Acetaldehyde. Ethanol + NAD+ <=> Acetaldehyde + NADH + H+ (R00754, EC 1.1.1.1). Catalysed by S-(hydroxymethyl)glutathione dehydrogenase / alcohol dehydrogenase: 111225415, 111225464, 111225468, 111225847, 111232378, 111232387.
  (R)-S-Lactoylglutathione => (R)-Lactate. (R)-S-Lactoylglutathione + H2O <=> Glutathione + (R)-Lactate (R01736, EC 3.1.2.6). Catalysed by hydroxyacylglutathione hydrolase: 111227215, hagh (111227230).
  (R)-Lactaldehyde <=> Methylglyoxal. (R)-Lactaldehyde + NAD+ <=> Methylglyoxal + NADH + H+ (R02527, EC 1.1.1.79). Catalysed by glyoxylate/hydroxypyruvate reductase: grhpra (111226491), grhprb (111231441).
  (R)-S-Lactoylglutathione <=> Methylglyoxal. (R)-S-Lactoylglutathione <=> Glutathione + Methylglyoxal (R02530, EC 4.4.1.5). Catalysed by lactoylglutathione lyase: 111220643, 111235404.

## Compounds on the reference map, across all species
Pyruvate; Acetyl-CoA; Acetate; Oxaloacetate; Succinate; Formate; Thiamin diphosphate; Phosphoenolpyruvate; Malonyl-CoA; Acetaldehyde; Fumarate; (S)-Malate; (S)-Lactate; Acetyl phosphate; (R)-Lactate; Acetoacetyl-CoA; (S)-Lactaldehyde; Ethanol; Methylglyoxal; (R)-Lactaldehyde; (R)-2-Hydroxybutane-1,2,4-tricarboxylate; (R)-2-Ethylmalate; alpha-Isopropylmalate; Acetylenedicarboxylate; (R)-S-Lactoylglutathione; 2-Hydroxyethylenedicarboxylate; 2-(alpha-Hydroxyethyl)thiamine diphosphate; Acetyl adenylate; 2-Propylmalate; Enzyme N6-(lipoyl)lysine; Enzyme N6-(dihydrolipoyl)lysine; [Dihydrolipoyllysine-residue acetyltransferase] S-acetyldihydrolipoyllysine

## Modules complete in this genome
  Pyruvate oxidation, pyruvate => acetyl-CoA (M00307)

## Related pathways
  Glycolysis / Gluconeogenesis; Citrate cycle (TCA cycle); Fatty acid biosynthesis; Alanine, aspartate and glutamate metabolism; Glycine, serine and threonine metabolism; Valine, leucine and isoleucine biosynthesis; Glyoxylate and dicarboxylate metabolism; Propanoate metabolism; Butanoate metabolism; Nicotinate and nicotinamide metabolism
